A KEGG organism pathway
Organism: Manis javanica (Malayan pangolin) (Eukaryotes > Animals > Mammals > Pholidota)
Projected from a reference pathway through KEGG orthologs, so not all of it need apply to this organism.

Reactions
- Naphthalene => (1S,2R)-Naphthalene 1,2-oxide + (1R,2S)-Naphthalene 1,2-oxide. Naphthalene + NADPH + Oxygen + H+ <=> (1R,2S)-Naphthalene 1,2-oxide + NADP+ + H2O (R07000, EC 1.14.14.1). Catalysed by cytochrome P450 family 1 subfamily A1: CYP1A1 (108388606); cytochrome P450 family 1 subfamily A2: CYP1A2 (108388607); cytochrome P450 family 2 subfamily F: 108397734; cytochrome P450 family 2 subfamily S1: CYP2S1 (108383783).
- (1R,2S)-Naphthalene 1,2-oxide => (1R)-Hydroxy-(2R)-glutathionyl-1,2-dihydronaphthalene. (1R,2S)-Naphthalene 1,2-oxide + Glutathione <=> (1R)-Hydroxy-(2R)-glutathionyl-1,2-dihydronaphthalene (R07002, EC 2.5.1.18). Catalysed by glutathione S-transferase: 108387168, 108389550, 108389679, 108400994, 108400995, MGST3 (108402719), 108404356, 108404357, GSTA4 (108404359), 108404361, MGST2 (108405867), MGST1 (108408847), 118968419; prostaglandin-H2 D-isomerase / glutathione transferase: HPGDS (108393953); glutathione S-transferase kappa 1: GSTK1 (108404391); glutathione S-transferase P: GSTP1 (140844560).
- (1R,2S)-Naphthalene 1,2-oxide => 1,2-Dihydronaphthalene-1,2-diol. (1R,2S)-Naphthalene 1,2-oxide + H2O <=> 1,2-Dihydronaphthalene-1,2-diol (R07013, EC 3.3.2.9). Catalysed by microsomal epoxide hydrolase: EPHX1 (108408993).
- 1,2-Dihydronaphthalene-1,2-diol => Naphthalene-1,2-diol. 1,2-Dihydronaphthalene-1,2-diol + NADP+ <=> Naphthalene-1,2-diol + NADPH + H+ (R07015, EC 1.3.1.20). Catalysed by dihydrodiol dehydrogenase / D-xylose 1-dehydrogenase (NADP): DHDH (108400314).
- (1S,2R)-Naphthalene 1,2-oxide => (1R)-Glutathionyl-(2R)-hydroxy-1,2-dihydronaphthalene. (1S,2R)-Naphthalene 1,2-oxide + Glutathione <=> (1R)-Glutathionyl-(2R)-hydroxy-1,2-dihydronaphthalene (R07003, EC 2.5.1.18). Catalysed by glutathione S-transferase: 108387168, 108389550, 108389679, 108400994, 108400995, MGST3, 108404356, 108404357, GSTA4, 108404361, MGST2, MGST1, 118968419; prostaglandin-H2 D-isomerase / glutathione transferase: HPGDS; glutathione S-transferase kappa 1: GSTK1; glutathione S-transferase P: GSTP1.
- (1S,2R)-Naphthalene 1,2-oxide => (1S)-Hydroxy-(2S)-glutathionyl-1,2-dihydronaphthalene. (1S,2R)-Naphthalene 1,2-oxide + Glutathione <=> (1S)-Hydroxy-(2S)-glutathionyl-1,2-dihydronaphthalene (R07004, EC 2.5.1.18). Catalysed by glutathione S-transferase: 108387168, 108389550, 108389679, 108400994, 108400995, MGST3, 108404356, 108404357, GSTA4, 108404361, MGST2, MGST1, 118968419; prostaglandin-H2 D-isomerase / glutathione transferase: HPGDS; glutathione S-transferase kappa 1: GSTK1; glutathione S-transferase P: GSTP1.
- (1S,2R)-Naphthalene 1,2-oxide => 1,2-Dihydronaphthalene-1,2-diol. (1S,2R)-Naphthalene 1,2-oxide + H2O <=> 1,2-Dihydronaphthalene-1,2-diol (R07014, EC 3.3.2.9). Catalysed by microsomal epoxide hydrolase: EPHX1.
- Naphthalene => (1S,2R)-Naphthalene 1,2-oxide + (1R,2S)-Naphthalene 1,2-oxide. Naphthalene + NADPH + Oxygen + H+ <=> (1S,2R)-Naphthalene 1,2-oxide + NADP+ + H2O (R07001, EC 1.14.14.1). Catalysed by cytochrome P450 family 1 subfamily A1: CYP1A1; cytochrome P450 family 1 subfamily A2: CYP1A2; cytochrome P450 family 2 subfamily F: 108397734; cytochrome P450 family 2 subfamily S1: CYP2S1.
- 1-Nitronaphthalene => 1-Nitronaphthalene-5,6-oxide + 1-Nitronaphthalene-7,8-oxide. 1-Nitronaphthalene + NADPH + Oxygen + H+ <=> 1-Nitronaphthalene-7,8-oxide + NADP+ + H2O (R07021, EC 1.14.14.1). Catalysed by cytochrome P450 family 1 subfamily A1: CYP1A1; cytochrome P450 family 1 subfamily A2: CYP1A2.
- 1-Nitronaphthalene-7,8-oxide => 1-Nitro-7-hydroxy-8-glutathionyl-7,8-dihydronaphthalene. 1-Nitronaphthalene-7,8-oxide + Glutathione <=> 1-Nitro-7-hydroxy-8-glutathionyl-7,8-dihydronaphthalene (R07023, EC 2.5.1.18). Catalysed by glutathione S-transferase: 108387168, 108389550, 108389679, 108400994, 108400995, MGST3, 108404356, 108404357, GSTA4, 108404361, MGST2, MGST1, 118968419; prostaglandin-H2 D-isomerase / glutathione transferase: HPGDS; glutathione S-transferase kappa 1: GSTK1; glutathione S-transferase P: GSTP1.
- 1-Nitronaphthalene-7,8-oxide => 1-Nitro-7-glutathionyl-8-hydroxy-7,8-dihydronaphthalene. 1-Nitronaphthalene-7,8-oxide + Glutathione <=> 1-Nitro-7-glutathionyl-8-hydroxy-7,8-dihydronaphthalene (R07024, EC 2.5.1.18). Catalysed by glutathione S-transferase: 108387168, 108389550, 108389679, 108400994, 108400995, MGST3, 108404356, 108404357, GSTA4, 108404361, MGST2, MGST1, 118968419; prostaglandin-H2 D-isomerase / glutathione transferase: HPGDS; glutathione S-transferase kappa 1: GSTK1; glutathione S-transferase P: GSTP1.
- 1-Nitronaphthalene-5,6-oxide => 1-Nitro-5-hydroxy-6-glutathionyl-5,6-dihydronaphthalene. 1-Nitronaphthalene-5,6-oxide + Glutathione <=> 1-Nitro-5-hydroxy-6-glutathionyl-5,6-dihydronaphthalene (R07025, EC 2.5.1.18). Catalysed by glutathione S-transferase: 108387168, 108389550, 108389679, 108400994, 108400995, MGST3, 108404356, 108404357, GSTA4, 108404361, MGST2, MGST1, 118968419; prostaglandin-H2 D-isomerase / glutathione transferase: HPGDS; glutathione S-transferase kappa 1: GSTK1; glutathione S-transferase P: GSTP1.
- 1-Nitronaphthalene-5,6-oxide => 1-Nitro-5-glutathionyl-6-hydroxy-5,6-dihydronaphthalene. 1-Nitronaphthalene-5,6-oxide + Glutathione <=> 1-Nitro-5-glutathionyl-6-hydroxy-5,6-dihydronaphthalene (R07026, EC 2.5.1.18). Catalysed by glutathione S-transferase: 108387168, 108389550, 108389679, 108400994, 108400995, MGST3, 108404356, 108404357, GSTA4, 108404361, MGST2, MGST1, 118968419; prostaglandin-H2 D-isomerase / glutathione transferase: HPGDS; glutathione S-transferase kappa 1: GSTK1; glutathione S-transferase P: GSTP1.
- 1-Nitronaphthalene-5,6-oxide => 1-Nitro-5,6-dihydroxy-dihydronaphthalene. 1-Nitronaphthalene-5,6-oxide + H2O <=> 1-Nitro-5,6-dihydroxy-dihydronaphthalene (R07027, EC 3.3.2.9). Catalysed by microsomal epoxide hydrolase: EPHX1.
- 1-Nitronaphthalene => 1-Nitronaphthalene-5,6-oxide + 1-Nitronaphthalene-7,8-oxide. 1-Nitronaphthalene + NADPH + Oxygen + H+ <=> 1-Nitronaphthalene-5,6-oxide + NADP+ + H2O (R07022, EC 1.14.14.1). Catalysed by cytochrome P450 family 1 subfamily A1: CYP1A1; cytochrome P450 family 1 subfamily A2: CYP1A2.
- Bromobenzene-3,4-oxide => 3,4-Dihydro-3-hydroxy-4-S-glutathionyl bromobenzene. Bromobenzene-3,4-oxide + Glutathione <=> 3,4-Dihydro-3-hydroxy-4-S-glutathionyl bromobenzene (R07069, EC 2.5.1.18). Catalysed by glutathione S-transferase: 108387168, 108389550, 108389679, 108400994, 108400995, MGST3, 108404356, 108404357, GSTA4, 108404361, MGST2, MGST1, 118968419; prostaglandin-H2 D-isomerase / glutathione transferase: HPGDS; glutathione S-transferase kappa 1: GSTK1; glutathione S-transferase P: GSTP1.
- Bromobenzene-3,4-oxide => Bromobenzene-3,4-dihydrodiol. Bromobenzene-3,4-oxide + H2O <=> Bromobenzene-3,4-dihydrodiol (R07071, EC 3.3.2.9). Catalysed by microsomal epoxide hydrolase: EPHX1.
- Bromobenzene-2,3-oxide => 2,3-Dihydro-2-S-glutathionyl-3-hydroxy bromobenzene. Bromobenzene-2,3-oxide + Glutathione <=> 2,3-Dihydro-2-S-glutathionyl-3-hydroxy bromobenzene (R07070, EC 2.5.1.18). Catalysed by glutathione S-transferase: 108387168, 108389550, 108389679, 108400994, 108400995, MGST3, 108404356, 108404357, GSTA4, 108404361, MGST2, MGST1, 118968419; prostaglandin-H2 D-isomerase / glutathione transferase: HPGDS; glutathione S-transferase kappa 1: GSTK1; glutathione S-transferase P: GSTP1.
- Bromobenzene-2,3-oxide => Bromobenzene-2,3-dihydrodiol. Bromobenzene-2,3-oxide + H2O <=> Bromobenzene-2,3-dihydrodiol (R07072, EC 3.3.2.9). Catalysed by microsomal epoxide hydrolase: EPHX1.
- Benzo[a]pyrene => Benzo[a]pyrene-4,5-oxide + Benzo[a]pyrene-9,10-oxide + Benzo[a]pyrene-7,8-oxide. Benzo[a]pyrene + NADPH + Oxygen + H+ <=> Benzo[a]pyrene-9,10-oxide + NADP+ + H2O (R07079, EC 1.14.14.1). Catalysed by cytochrome P450 family 1 subfamily A1: CYP1A1; cytochrome P450 family 1 subfamily B1: CYP1B1 (108387118).
- Benzo[a]pyrene-7,8-oxide => Benzo[a]pyrene-7,8-dihydrodiol. Benzo[a]pyrene-7,8-oxide + H2O <=> Benzo[a]pyrene-7,8-dihydrodiol (R07082, EC 3.3.2.9). Catalysed by microsomal epoxide hydrolase: EPHX1.
- Benzo[a]pyrene-7,8-dihydrodiol => 7,8-Dihydro-7-hydroxy-8-S-glutathionyl-benzo[a]pyrene. Benzo[a]pyrene-7,8-dihydrodiol + Glutathione <=> 7,8-Dihydro-7-hydroxy-8-S-glutathionyl-benzo[a]pyrene + H2O (R07084, EC 2.5.1.18). Catalysed by glutathione S-transferase: 108387168, 108389550, 108389679, 108400994, 108400995, MGST3, 108404356, 108404357, GSTA4, 108404361, MGST2, MGST1, 118968419; prostaglandin-H2 D-isomerase / glutathione transferase: HPGDS; glutathione S-transferase kappa 1: GSTK1; glutathione S-transferase P: GSTP1.
- Benzo[a]pyrene-7,8-dihydrodiol => Benzo[a]pyrene-7,8-dihydrodiol-9,10-oxide. Benzo[a]pyrene-7,8-dihydrodiol + NADPH + Oxygen + H+ <=> Benzo[a]pyrene-7,8-dihydrodiol-9,10-oxide + NADP+ + H2O (R07085, EC 1.14.14.1). Catalysed by cytochrome P450 family 1 subfamily A1: CYP1A1; cytochrome P450 family 1 subfamily B1: CYP1B1.
- 9-Hydroxybenzo[a]pyrene => 9-Hydroxybenzo[a]pyrene-4,5-oxide. 9-Hydroxybenzo[a]pyrene + NADPH + Oxygen + H+ <=> 9-Hydroxybenzo[a]pyrene-4,5-oxide + NADP+ + H2O (R07087, EC 1.14.14.1). Catalysed by cytochrome P450 family 1 subfamily A1: CYP1A1; cytochrome P450 family 1 subfamily B1: CYP1B1.
- Benzo[a]pyrene-4,5-oxide => 4,5-Dihydro-4-hydroxy-5-S-glutathionyl-benzo[a]pyrene. Benzo[a]pyrene-4,5-oxide + Glutathione <=> 4,5-Dihydro-4-hydroxy-5-S-glutathionyl-benzo[a]pyrene (R07083, EC 2.5.1.18). Catalysed by glutathione S-transferase: 108387168, 108389550, 108389679, 108400994, 108400995, MGST3, 108404356, 108404357, GSTA4, 108404361, MGST2, MGST1, 118968419; prostaglandin-H2 D-isomerase / glutathione transferase: HPGDS; glutathione S-transferase kappa 1: GSTK1; glutathione S-transferase P: GSTP1.
- Benzo[a]pyrene => Benzo[a]pyrene-4,5-oxide + Benzo[a]pyrene-9,10-oxide + Benzo[a]pyrene-7,8-oxide. Benzo[a]pyrene + NADPH + Oxygen + H+ <=> Benzo[a]pyrene-7,8-oxide + NADP+ + H2O (R07080, EC 1.14.14.1). Catalysed by cytochrome P450 family 1 subfamily A1: CYP1A1; cytochrome P450 family 1 subfamily B1: CYP1B1.
- Benzo[a]pyrene => Benzo[a]pyrene-4,5-oxide + Benzo[a]pyrene-9,10-oxide + Benzo[a]pyrene-7,8-oxide. Benzo[a]pyrene + NADPH + Oxygen + H+ <=> Benzo[a]pyrene-4,5-oxide + NADP+ + H2O (R07081, EC 1.14.14.1). Catalysed by cytochrome P450 family 1 subfamily A1: CYP1A1; cytochrome P450 family 1 subfamily B1: CYP1B1.
- 2,2-Dichloroacetaldehyde => S-(2,2-Dichloro-1-hydroxy)ethyl glutathione. 2,2-Dichloroacetaldehyde + Glutathione <=> S-(2,2-Dichloro-1-hydroxy)ethyl glutathione (R07091, EC 2.5.1.18). Catalysed by glutathione S-transferase: 108387168, 108389550, 108389679, 108400994, 108400995, MGST3, 108404356, 108404357, GSTA4, 108404361, MGST2, MGST1, 118968419; prostaglandin-H2 D-isomerase / glutathione transferase: HPGDS; glutathione S-transferase kappa 1: GSTK1; glutathione S-transferase P: GSTP1.
- 1,1-Dichloroethylene epoxide => 2-(S-Glutathionyl)acetyl chloride. 1,1-Dichloroethylene epoxide + Glutathione <=> 2-(S-Glutathionyl)acetyl chloride + Hydrochloric acid (R07092, EC 2.5.1.18). Catalysed by glutathione S-transferase: 108387168, 108389550, 108389679, 108400994, 108400995, MGST3, 108404356, 108404357, GSTA4, 108404361, MGST2, MGST1, 118968419; prostaglandin-H2 D-isomerase / glutathione transferase: HPGDS; glutathione S-transferase kappa 1: GSTK1; glutathione S-transferase P: GSTP1.
- 2-(S-Glutathionyl)acetyl chloride => 2-(S-Glutathionyl)acetyl glutathione. 2-(S-Glutathionyl)acetyl chloride + Glutathione <=> 2-(S-Glutathionyl)acetyl glutathione + Hydrochloric acid (R07094, EC 2.5.1.18). Catalysed by glutathione S-transferase: 108387168, 108389550, 108389679, 108400994, 108400995, MGST3, 108404356, 108404357, GSTA4, 108404361, MGST2, MGST1, 118968419; prostaglandin-H2 D-isomerase / glutathione transferase: HPGDS; glutathione S-transferase kappa 1: GSTK1; glutathione S-transferase P: GSTP1.
- Chloroacetyl chloride => S-(2-Chloroacetyl)glutathione. Chloroacetyl chloride + Glutathione <=> S-(2-Chloroacetyl)glutathione + Hydrochloric acid (R07093, EC 2.5.1.18). Catalysed by glutathione S-transferase: 108387168, 108389550, 108389679, 108400994, 108400995, MGST3, 108404356, 108404357, GSTA4, 108404361, MGST2, MGST1, 118968419; prostaglandin-H2 D-isomerase / glutathione transferase: HPGDS; glutathione S-transferase kappa 1: GSTK1; glutathione S-transferase P: GSTP1.
- Trichloroethene => TCE epoxide. Trichloroethene + NADPH + Oxygen + H+ <=> TCE epoxide + NADP+ + H2O (R07098, EC 1.14.14.1). Catalysed by cytochrome P450 family 1 subfamily A1: CYP1A1; cytochrome P450 family 1 subfamily A2: CYP1A2.
- Trichloroethene <=> Chloral. Trichloroethene + NADPH + Oxygen + H+ <=> Chloral + NADP+ + H2O (R07099, EC 1.14.14.1). Catalysed by cytochrome P450 family 1 subfamily A1: CYP1A1; cytochrome P450 family 1 subfamily A2: CYP1A2.
- Chloral hydrate => Trichloroacetate. Chloral hydrate + NAD+ <=> Trichloroacetate + NADH + H+ (R07104, EC 1.2.1.5). Catalysed by aldehyde dehydrogenase (NAD(P)+): ALDH3B1 (108405835).
- Chloral hydrate => Trichloroethanol. Chloral hydrate + NADH + H+ <=> Trichloroethanol + NAD+ + H2O (R07105, EC 1.1.1.1). Catalysed by S-(hydroxymethyl)glutathione dehydrogenase / alcohol dehydrogenase: 108405575, 108408943; alcohol dehydrogenase 1/7: ADH1C (108409762); alcohol dehydrogenase 4: 108405569.
- Trichloroethanol <=> Trichloroethanol glucuronide. Trichloroethanol + UDP-glucuronate <=> Trichloroethanol glucuronide + UDP (R07106, EC 2.4.1.17). Catalysed by glucuronosyltransferase: 108388352, 118973958.
- Trichloroethene => S-(1,2-Dichlorovinyl)glutathione. Trichloroethene + Glutathione <=> S-(1,2-Dichlorovinyl)glutathione + Hydrochloric acid (R07100, EC 2.5.1.18). Catalysed by glutathione S-transferase: 108387168, 108389550, 108389679, 108400994, 108400995, MGST3, 108404356, 108404357, GSTA4, 108404361, MGST2, MGST1, 118968419; prostaglandin-H2 D-isomerase / glutathione transferase: HPGDS; glutathione S-transferase kappa 1: GSTK1; glutathione S-transferase P: GSTP1.
- 2-Bromoacetaldehyde => S-(Formylmethyl)glutathione. 2-Bromoacetaldehyde + Glutathione <=> S-(Formylmethyl)glutathione + Hydrobromic acid (R07116, EC 2.5.1.18). Catalysed by glutathione S-transferase: 108387168, 108389550, 108389679, 108400994, 108400995, MGST3, 108404356, 108404357, GSTA4, 108404361, MGST2, MGST1, 118968419; prostaglandin-H2 D-isomerase / glutathione transferase: HPGDS; glutathione S-transferase kappa 1: GSTK1; glutathione S-transferase P: GSTP1.
- 1,2-Dibromoethane => Glutathione episulfonium ion. 1,2-Dibromoethane + Glutathione + H+ <=> Glutathione episulfonium ion + 2 Hydrobromic acid (R07113, EC 2.5.1.18). Catalysed by glutathione S-transferase: 108387168, 108389550, 108389679, 108400994, 108400995, MGST3, 108404356, 108404357, GSTA4, 108404361, MGST2, MGST1, 118968419; prostaglandin-H2 D-isomerase / glutathione transferase: HPGDS; glutathione S-transferase kappa 1: GSTK1; glutathione S-transferase P: GSTP1.
- Aflatoxin B1 => Aflatoxin M1. Aflatoxin B1 + Oxygen + NADPH + H+ <=> Aflatoxin M1 + H2O + NADP+ (R09405, EC 1.14.14.1). Catalysed by cytochrome P450 family 1 subfamily A2: CYP1A2.
- Aflatoxin B1 => Aflatoxin B1-endo-8,9-epoxide. Aflatoxin B1 + Oxygen + NADPH + H+ <=> Aflatoxin B1-endo-8,9-epoxide + H2O + NADP+ (R09407, EC 1.14.14.1). Catalysed by cytochrome P450 family 1 subfamily A2: CYP1A2.
- Aflatoxin B1 => Aflatoxin B1-exo-8,9-epoxide. Aflatoxin B1 + Oxygen + NADPH + H+ <=> Aflatoxin B1-exo-8,9-epoxide + H2O + NADP+ (R09408, EC 1.14.14.1). Catalysed by cytochrome P450 family 1 subfamily A2: CYP1A2.
- Aflatoxin B1-exo-8,9-epoxide => Aflatoxin B1exo-8,9-epoxide-GSH. Aflatoxin B1-exo-8,9-epoxide + Glutathione <=> Aflatoxin B1exo-8,9-epoxide-GSH (R09409, EC 2.5.1.18). Catalysed by glutathione S-transferase: 108387168, 108389550, 108389679, 108400994, 108400995, MGST3, 108404356, 108404357, GSTA4, 108404361, MGST2, MGST1, 118968419; prostaglandin-H2 D-isomerase / glutathione transferase: HPGDS; glutathione S-transferase kappa 1: GSTK1; glutathione S-transferase P: GSTP1.
- Aflatoxin B1-exo-8,9-epoxide => Aflatoxin B1 diol. Aflatoxin B1-exo-8,9-epoxide + H2O <=> Aflatoxin B1 diol (R09410, EC 3.3.2.9). Catalysed by microsomal epoxide hydrolase: EPHX1.
- 7,12-Dimethylbenz[a]anthracene => 1a,11b-Dihydro-4,9-dimethylbenz[a]anthra[3,4-b]oxirene. 7,12-Dimethylbenz[a]anthracene + Oxygen + NADPH + H+ <=> 1a,11b-Dihydro-4,9-dimethylbenz[a]anthra[3,4-b]oxirene + H2O + NADP+ (R09416, EC 1.14.14.1). Catalysed by cytochrome P450 family 1 subfamily B1: CYP1B1.
- 1a,11b-Dihydro-4,9-dimethylbenz[a]anthra[3,4-b]oxirene => trans-3,4-Dihydro-3,4-dihydroxy-7,12-dimethylbenz[a]anthracene. 1a,11b-Dihydro-4,9-dimethylbenz[a]anthra[3,4-b]oxirene + H2O <=> trans-3,4-Dihydro-3,4-dihydroxy-7,12-dimethylbenz[a]anthracene (R09417, EC 3.3.2.9). Catalysed by microsomal epoxide hydrolase: EPHX1.
- trans-3,4-Dihydro-3,4-dihydroxy-7,12-dimethylbenz[a]anthracene => (1aalpha,2beta,3alpha,11calpha)-1a,2,3,11c-Tetrahydro-6,11-dimethylbenzo[6,7]phenanthro[3,4-b]oxirene-2,3-diol. trans-3,4-Dihydro-3,4-dihydroxy-7,12-dimethylbenz[a]anthracene + Oxygen + NADPH + H+ <=> (1aalpha,2beta,3alpha,11calpha)-1a,2,3,11c-Tetrahydro-6,11-dimethylbenzo[6,7]phenanthro[3,4-b]oxirene-2,3-diol + H2O + NADP+ (R09418, EC 1.14.14.1). Catalysed by cytochrome P450 family 1 subfamily A1: CYP1A1; cytochrome P450 family 1 subfamily B1: CYP1B1.
- 4-(N-Nitrosomethylamino)-1-(3-pyridyl)-1-butanone => 4-(Methylnitrosamino)-1-(3-pyridyl)-1-butanol. 4-(N-Nitrosomethylamino)-1-(3-pyridyl)-1-butanone + NADPH + H+ <=> 4-(Methylnitrosamino)-1-(3-pyridyl)-1-butanol + NADP+ (R09420, EC 1.1.1.146, 1.1.1.184). Catalysed by carbonyl reductase 1: 108383622, 108386803, 108389208, 108396123, 108396124, 108396125, 108405052, 108405882, 108405883, 108408249, 118971736, 140848374; carbonyl reductase 2: 108395253; carbonyl reductase 3: CBR3 (108396120); corticosteroid 11-beta-dehydrogenase isozyme 1: HSD11B1 (108396749), HSD11B1L (108404622).
- Links 4-(Methylnitrosamino)-1-(3-pyridyl)-1-butanol and 4-(Methylnitrosamino)-1-(3-pyridyl)-1-butanol glucuronide. 4-(Methylnitrosamino)-1-(3-pyridyl)-1-butanol + UDP-glucuronate <=> 4-(Methylnitrosamino)-1-(3-pyridyl)-1-butanol glucuronide + UDP (R09426, EC 2.4.1.17). Catalysed by glucuronosyltransferase: 108388352, 118973958.
- Links 4-(Methylnitrosamino)-1-(3-pyridyl)-1-butanol and NNAL-N-glucuronide. 4-(Methylnitrosamino)-1-(3-pyridyl)-1-butanol + UDP-glucuronate <=> NNAL-N-glucuronide + UDP (R09427, EC 2.4.1.17). Catalysed by glucuronosyltransferase: 108388352, 118973958.
- 4-(N-Nitrosomethylamino)-1-(3-pyridyl)-1-butanone => 4-Hydroxy-4-(methylnitrosoamino)-1-(3-pyridinyl)-1-butanone. 4-(N-Nitrosomethylamino)-1-(3-pyridyl)-1-butanone + Oxygen + NADPH + H+ <=> 4-Hydroxy-4-(methylnitrosoamino)-1-(3-pyridinyl)-1-butanone + H2O + NADP+ (R09423, EC 1.14.14.1). Catalysed by cytochrome P450 family 1 subfamily A1: CYP1A1.
- 7,12-Dimethylbenz[a]anthracene => 7,12-Dimethylbenz[a]anthracene 5,6-oxide. 7,12-Dimethylbenz[a]anthracene + Oxygen + NADPH + H+ <=> 7,12-Dimethylbenz[a]anthracene 5,6-oxide + H2O + NADP+ (R09442, EC 1.14.14.1). Catalysed by cytochrome P450 family 1 subfamily A1: CYP1A1; cytochrome P450 family 1 subfamily B1: CYP1B1.
- 7,12-Dimethylbenz[a]anthracene 5,6-oxide => trans-5,6-Dihydro-5,6-dihydroxy-7,12-dimethylbenz[a]anthracene. 7,12-Dimethylbenz[a]anthracene 5,6-oxide + H2O <=> trans-5,6-Dihydro-5,6-dihydroxy-7,12-dimethylbenz[a]anthracene (R09443, EC 3.3.2.9). Catalysed by microsomal epoxide hydrolase: EPHX1.

The pathway described above: Metabolism of xenobiotics by cytochrome P450 - Manis javanica (Malayan pangolin)
KEGG pathway mjv00980
Class: Metabolism > Xenobiotics biodegradation and metabolism
